Organism: Triplophysa tibetana. Proteins placed by automatic annotation (unreviewed entries).

Member: phosphatidate phosphatase (EC 3.1.3.4); diacylglycerol diphosphate phosphatase (EC 3.6.1.75); 2-lysophosphatidate phosphatase (EC 3.1.3.106). Genes: E1301_Tti000610 (A0A5A9N4A9)
  a 1,2-diacyl-sn-glycero-3-phosphate + H2O = a 1,2-diacyl-sn-glycerol + phosphate [RHEA:27429]
  an N-acylsphing-4-enine 1-phosphate + H2O = an N-acylsphing-4-enine + phosphate [RHEA:33743]
  N-(9Z-octadecenoyl)-ethanolamine phosphate + H2O = N-(9Z-octadecenoyl) ethanolamine + phosphate [RHEA:62160]
  a monoacyl-sn-glycero-3-phosphate + H2O = a monoacylglycerol + phosphate [RHEA:46736]
  sphing-4-enine 1-phosphate + H2O = sphing-4-enine + phosphate [RHEA:27518]
  1,2-dihexadecanoyl-sn-glycero-3-phosphate + H2O = 1,2-dihexadecanoyl-sn-glycerol + phosphate [RHEA:43236]
  N-(octanoyl)-sphing-4-enine-1-phosphate + H2O = N-octanoylsphing-4-enine + phosphate [RHEA:62040]
  1,2-di-(9Z-octadecenoyl)-sn-glycero-3-phosphate + H2O = 1,2-di-(9Z-octadecenoyl)-sn-glycerol + phosphate [RHEA:43244]
  (9Z)-octadecenoyl-sn-glycero-3-phosphate + H2O = (9Z-octadecenoyl)-glycerol + phosphate [RHEA:50884]
  1-(9Z-octadecenoyl)-sn-glycero-3-phosphate + H2O = 1-(9Z-octadecenoyl)-sn-glycerol + phosphate [RHEA:39835]
  a 1,2-diacyl-sn-glycerol 3-diphosphate + H2O = a 1,2-diacyl-sn-glycero-3-phosphate + phosphate + H(+) [RHEA:27449]
  1-hexadecanoyl-2-(9Z-octadecenoyl)-sn-glycero-3-phosphate + H2O = 1-hexadecanoyl-2-(9Z-octadecenoyl)-sn-glycerol + phosphate [RHEA:41255]
  a 1-acyl-sn-glycero-3-phosphate + H2O = a 1-acyl-sn-glycerol + phosphate [RHEA:33155]
Other members. Genes: E1301_Tti000491 (A0A5A9N3Z3), E1301_Tti013030 (A0A5A9NR11), E1301_Tti021949 (A0A5A9NXI3), E1301_Tti013839 (A0A5A9P6I4), E1301_Tti012661 (A0A5A9PM52), E1301_Tti015336 (A0A5A9PQC8)

Pathway: phospholipid metabolism (lipid metabolism) in Triplophysa tibetana.
